Membrane Lipid Metabolism in Bavariicoccus seileri DSM 19936
Subsystem of EMBL GEMs Bavariicoccus seileri DSM 19936, a genome-scale metabolic model of Bavariicoccus seileri DSM 19936. It holds 9 reactions and 11 genes.
The model file names no subsystems; reactions are grouped by the subsystem or pathway that their identifiers have in BiGG, VMH, KEGG or MetaCyc, so a group may be only a fragment of its pathway.

- 2 Acetyl-CoA ⇌ Acetoacetyl-CoA + CoA in the cytosol. Acetyl-CoA C-acetyltransferase (EC 2.3.1.9), encoded by WP_022797213.1.
- Acetyl-CoA + Butanoyl-CoA ⇌ 3-Oxohexanoyl-CoA + CoA in the cytosol. Acetyl-CoA C-acyltransferase (butanoyl-CoA) (r) (EC 2.3.1.9), encoded by WP_022797213.1.
- Acetyl-CoA + ATP + Bicarbonate → ADP + H+ + Malonyl-CoA + Phosphate in the cytosol. Acetyl-CoA carboxylase (EC 6.4.1.2), encoded by WP_022795417.1 and WP_022795419.1 and WP_022795421.1 and WP_026501500.1.
- Acyl carrier protein + Malonyl-CoA ⇌ CoA + Malonyl-[acyl-carrier protein] in the cytosol. Malonyl-CoA-ACP transacylase (EC 2.3.1.86), encoded by WP_022795424.1.
- Acetyl-ACP + H+ + Malonyl-[acyl-carrier protein] → Acyl carrier protein + Acetoacetyl-ACP + CO2 in the cytosol. Beta-ketoacyl-ACP synthase (EC 2.3.1.86), encoded by WP_022795422.1 or WP_022795427.1 or (WP_022795422.1 and WP_022795427.1).
- Acyl carrier protein + Acetyl-CoA ⇌ Acetyl-ACP + CoA in the cytosol. Acetyl-CoA ACP transacylase (EC 2.3.1.86), encoded by WP_022795422.1 or WP_022795427.1 or (WP_022795427.1 and WP_022796030.1).
- Acetyl-CoA + H+ + Malonyl-[acyl-carrier protein] → Acetoacetyl-ACP + CO2 + CoA in the cytosol. Beta-ketoacyl-ACP synthase (2) (EC 2.3.1.180), encoded by WP_022795422.1 or WP_022795427.1 or (WP_022795422.1 and WP_022795427.1).
- Dodecanoyl-ACP (n-C12:0ACP) + 2 H+ + Malonyl-[acyl-carrier protein] + NADPH → (R)-3-Hydroxytetradecanoyl-[acyl-carrier protein] + Acyl carrier protein + CO2 + NADP+ in the cytosol. 3-hydroxy-myristoyl-ACP synthesis, encoded by (WP_022795422.1 and WP_022795423.1 and WP_022795427.1) or (WP_022795422.1 and WP_022795427.1 and WP_022795721.1).
- H+ + Malonyl-[acyl-carrier protein] → Acetyl-ACP + CO2 in the cytosol. Malonyl-ACP decarboxylase (EC 4.1.1.87), encoded by WP_022795422.1 or WP_022795427.1.

Genes: WP_022797213.1, WP_022795417.1, WP_022795419.1, WP_022795421.1, WP_026501500.1, WP_022795422.1, WP_022795427.1, WP_022796030.1, WP_022795423.1, WP_022795721.1, WP_022795424.1